Guanine degradation in Xylaria flabelliformis

Class: Purine metabolism. Proteins placed by automatic annotation (unreviewed entries).

Sub-pathway: xanthine from guanine
Step 1 of 1: guanine deaminase (EC 3.5.4.3). Genes: FHL15_008114 (A0A553HSH5), FHL15_002468 (A0A553I8N4)
  guanine + H2O + H(+) = xanthine + NH4(+) [RHEA:14665]
